Reactions with no subsystem in Clostridiales incertae sedis nov ERR1022334
Subsystem of AGORA2 Clostridiales incertae sedis nov ERR1022334, a genome-scale metabolic model of Clostridiales incertae sedis nov ERR1022334, version 2.01. It holds 5 reactions and 7 genes.

reaction | equation | compartment | EC | gene rule | PMID
ATP synthase (four protons for one ATP) | ADP [cytosol] + 4 H+ [extracellular space] + phosphate [cytosol] ⇌ ATP [cytosol] + H2O [cytosol] + 3 H+ [cytosol] | several | 3.6.3.14 | Clostridiales_incertae_sedis_nov_ERR1022334.RAST.CDS.468 or (Clostridiales_incertae_sedis_nov_ERR1022334.RAST.CDS.473 and Clostridiales_incertae_sedis_nov_ERR1022334.RAST.CDS.472 and Clostridiales_incertae_sedis_nov_ERR1022334.RAST.CDS.474) or Clostridiales_incertae_sedis_nov_ERR1022334.RAST.CDS.469 | -
Nitrate reductase (Ubiquinol-8) | 2 H+ [cytosol] + Nitrate [cytosol] + Ubiquinol-8 [cytosol] → H2O [cytosol] + 2 H+ [extracellular space] + Nitrite [cytosol] + Ubiquinone-8 [cytosol] | several | 1.7.99.4 | Clostridiales_incertae_sedis_nov_ERR1022334.RAST.CDS.160 | -
polyphosphate kinase | ATP + Diphosphate → ADP + triphosphate(5-) | cytosol | - | Clostridiales_incertae_sedis_nov_ERR1022334.RAST.CDS.2039 | -
polyphosphate kinase | ATP + phosphate ⇌ ADP + Diphosphate | cytosol | - | Clostridiales_incertae_sedis_nov_ERR1022334.RAST.CDS.2039 | -
bio1 | 0.0071953 10-Formyltetrahydrofolate + 0.0071953 2-Demethylmenaquinone 8 + 0.0071953 5-Methyltetrahydrofolate + 0.0071953 acyl carrier protein + 0.0030956 Peptidoglycan polymer (n subunits) + 0.0071953 Adenosylcobalamin + 0.26756 L-alanine + 0.0071953 S-Adenosyl-L-methionine + 0.1934 L-arginine + 0.14833 L-asparagine + 0.14833 L-aspartate + 41.2914 ATP + 0.0071953 Biotin + 0.0071953 calcium(2+) + 0.0071953 Chloride + 0.025117 cardiolipin (tetraoctadecanoyl, n-C18:0) + 0.0071953 CoA + 0.0071953 Co2+ + 0.026124 CTP + 0.0071953 Cu2+ + 0.056954 L-cysteine + 0.014028 dATP + 0.012846 dCTP + 0.012846 dGTP + DNA replication + 0.014028 dTTP + 0.0071953 FAD + 0.0071953 Fe2+ + 0.0071953 Fe3+ + 0.0071953 FMN + 0.261 L-glutamine + 0.261 L-glutamate + 0.40933 Glycine + 0.0030956 glycerol teichoic acid (n=45), linked, unsubstituted + 0.0030956 glycerol teichoic acid (n=45), linked, D-ala substituted + 0.0030956 glycerol teichoic acid (n=45), linked, glucose substituted + 0.0071953 Reduced glutathione + 0.042403 GTP + 41.257 H+ + 0.081948 L-histidine + 0.27043 L-isoleucine + 0.0071953 potassium + 0.34746 L-leucine + 0.3237 L-lysine + 0.1135 L-methionine + 0.0071953 magnesium + 0.0071953 Mn2+ + 0.0071953 Menaquinone 8 + 0.0071953 NAD+ + 0.0071953 NADP+ + 0.025117 phosphatidylethanolamine (dioctadecanoyl, n-C18:0) + 0.025117 Phosphatidylglycerol (dioctadecanoyl, n-C18:0) + 0.17619 L-phenylalanine + 0.0071953 Protoheme + 0.16103 L-proline + Protein biosynthesis + 0.0071953 Putrescine + 0.0071953 Pyridoxal 5-phosphate + 0.0071953 Ubiquinone-8 + 0.0071953 Riboflavin + RNA transcription + 0.21675 L-serine + 0.0071953 Siroheme + 0.0071953 sulfate + 0.0071953 Spermidine + 0.0030956 Stearoyllipoteichoic acid (n=24), linked, unsubstituted + 0.0030956 Stearoyllipoteichoic acid (n=24), linked, N-acetyl-D-glucosamine + 0.0030956 Stearoyllipoteichoic acid (n=24), linked, D-alanine substituted + 0.0030956 Stearoyllipoteichoic acid (n=24), linked, glucose substituted + 0.0030956 minor teichoic acid (acetylgalactosamine glucose phosphate, n=30) + 0.0071953 5,6,7,8-Tetrahydrofolate + 0.0071953 Thiamine diphosphate + 0.18684 L-threonine + 0.054496 L-tryptophan + 0.11104 L-tyrosine + 0.0071953 UDP-N-acetyl-alpha-D-glucosamine(2-) + 0.0030956 Undecaprenyl diphosphate + 0.028225 UTP + 0.30772 L-valine + 0.0071953 Zinc → 0.012382 Peptidoglycan polymer (n-1 subunits) + 41.257 ADP + 0.0071953 apoprotein + Produced biomass + 0.0071953 Cobinamide + 0.0071953 5,6-Dimethylbenzimidazole + 45.354 H2O + 41.2498 phosphate + 0.18489 Diphosphate | cytosol | - | - | -